Organism: Brachypodium distachyon
Source: MapMan bin assignment (PLAZA 5.0)

Genes assigned to this bin (1):
- LOC100841698 (protein arginine N-methyltransferase 7)

MapMan bin: Protein modification > methylation > type-II arginine N-methyltransferase (PRMT7)
Identifier: 18.10.3
Parent bin: Protein modification > methylation
